Organism: Gluconacetobacter liquefaciens. Proteins placed by automatic annotation (unreviewed entries).

Member: D-alanine--D-alanine ligase (EC 6.3.2.4). Genes: ddl (C7453_105220, A0A370G1R9), ddl (C7453_101220, A0A370GB69)
  2 D-alanine + ATP = D-alanyl-D-alanine + ADP + phosphate + H(+) [RHEA:11224]
Member: UDP-N-acetylmuramate dehydrogenase (EC 1.3.1.98). Genes: murB (C7453_105221, A0A370G257)
  UDP-N-acetyl-alpha-D-muramate + NADP(+) = UDP-N-acetyl-3-O-(1-carboxyvinyl)-alpha-D-glucosamine + NADPH + H(+) [RHEA:12248]
Member: glutamate racemase (EC 5.1.1.3). Genes: murI (C7453_103371, A0A370G6S7)
  L-glutamate = D-glutamate [RHEA:12813]
Member: UDP-N-acetylmuramoyl-L-alanine--D-glutamate ligase (EC 6.3.2.9). Genes: murD (C7453_105225, A0A370G465)
  UDP-N-acetyl-alpha-D-muramoyl-L-alanine + D-glutamate + ATP = UDP-N-acetyl-alpha-D-muramoyl-L-alanyl-D-glutamate + ADP + phosphate + H(+) [RHEA:16429]
Member: UDP-N-acetylglucosamine 1-carboxyvinyltransferase (EC 2.5.1.7). Genes: murA (C7453_101403, A0A370GBR3)
  phosphoenolpyruvate + UDP-N-acetyl-alpha-D-glucosamine = UDP-N-acetyl-3-O-(1-carboxyvinyl)-alpha-D-glucosamine + phosphate [RHEA:18681]
Member: UDP-N-acetylmuramate--L-alanine ligase (EC 6.3.2.8). Genes: murC (C7453_105222, A0A370G701)
  UDP-N-acetyl-alpha-D-muramate + L-alanine + ATP = UDP-N-acetyl-alpha-D-muramoyl-L-alanine + ADP + phosphate + H(+) [RHEA:23372]
Member: UDP-N-acetylmuramoyl-L-alanyl-D-glutamate--2,6-diaminopimelate ligase (EC 6.3.2.13). Genes: murE (C7453_105228, A0A370G4R7)
  UDP-N-acetyl-alpha-D-muramoyl-L-alanyl-D-glutamate + meso-2,6-diaminopimelate + ATP = UDP-N-acetyl-alpha-D-muramoyl-L-alanyl-gamma-D-glutamyl-meso-2,6-diaminopimelate + ADP + phosphate + H(+) [RHEA:23676]
Member: peptidoglycan glycosyltransferase (EC 2.4.99.28). Genes: mrdB (C7453_106211, A0A370G621), C7453_101314 (A0A370GBD1)
  [GlcNAc-(1->4)-Mur2Ac(oyl-L-Ala-gamma-D-Glu-L-Lys-D-Ala-D-Ala)](n)-di-trans,octa-cis-undecaprenyl diphosphate + beta-D-GlcNAc-(1->4)-Mur2Ac(oyl-L-Ala-gamma-D-Glu-L-Lys-D-Ala-D-Ala)-di-trans,octa-cis-undecaprenyl diphosphate = [GlcNAc-(1->4)-Mur2Ac(oyl-L-Ala-gamma-D-Glu-L-Lys-D-Ala-D-Ala)](n+1)-di-trans,octa-cis-undecaprenyl diphosphate + di-trans,octa-cis-undecaprenyl diphosphate + H(+) [RHEA:23708]
Member: UDP-N-acetylmuramoyl-tripeptide--D-alanyl-D-alanine ligase (EC 6.3.2.10). Genes: murF (C7453_105227, A0A370G200)
  D-alanyl-D-alanine + UDP-N-acetyl-alpha-D-muramoyl-L-alanyl-gamma-D-glutamyl-meso-2,6-diaminopimelate + ATP = UDP-N-acetyl-alpha-D-muramoyl-L-alanyl-gamma-D-glutamyl-meso-2,6-diaminopimeloyl-D-alanyl-D-alanine + ADP + phosphate + H(+) [RHEA:28374]
Member: phospho-N-acetylmuramoyl-pentapeptide-transferase (EC 2.7.8.13). Genes: mraY (C7453_105226, A0A370G1Q7)
  UDP-N-acetyl-alpha-D-muramoyl-L-alanyl-gamma-D-glutamyl-meso-2,6-diaminopimeloyl-D-alanyl-D-alanine + di-trans,octa-cis-undecaprenyl phosphate = di-trans,octa-cis-undecaprenyl diphospho-N-acetyl-alpha-D-muramoyl-L-alanyl-D-glutamyl-meso-2,6-diaminopimeloyl-D-alanyl-D-alanine + UMP [RHEA:28386]
Member: undecaprenyldiphospho-muramoylpentapeptide beta-N-acetylglucosaminyltransferase (EC 2.4.1.227). Genes: murG (C7453_105223, A0A370G5F2)
  di-trans,octa-cis-undecaprenyl diphospho-N-acetyl-alpha-D-muramoyl-L-alanyl-D-glutamyl-meso-2,6-diaminopimeloyl-D-alanyl-D-alanine + UDP-N-acetyl-alpha-D-glucosamine = di-trans,octa-cis-undecaprenyl diphospho-[N-acetyl-alpha-D-glucosaminyl-(1->4)]-N-acetyl-alpha-D-muramoyl-L-alanyl-D-glutamyl-meso-2,6-diaminopimeloyl-D-alanyl-D-alanine + UDP + H(+) [RHEA:31227]
Other members. Genes: C7453_1166 (A0A370FUN0), C7453_103321 (A0A370G6M0), murJ (C7453_10389, A0A370G6W2)

Pathway: peptidoglycan biosynthesis (cell wall biogenesis) in Gluconacetobacter liquefaciens.
